UDP-alpha-D-glucuronate biosynthesis in Bordetella genomosp. 13

Class: Nucleotide-sugar biosynthesis. Proteins placed by automatic annotation (unreviewed entries).

Sub-pathway: UDP-alpha-D-glucuronate from UDP-alpha-D-glucose
Step 1 of 1: UDP-glucose 6-dehydrogenase (EC 1.1.1.22). Genes: CAL15_01140 (A0A1W6Z6V4)
  UDP-alpha-D-glucose + 2 NAD(+) + H2O = UDP-alpha-D-glucuronate + 2 NADH + 3 H(+) [RHEA:23596]
